EMBL GEMs Paenibacillus massiliensis 2301065 DSM 16942: Methionine Metabolism
Organism: Paenibacillus massiliensis 2301065 DSM 16942
19 reactions and 15 genes.
The model file names no subsystems; reactions are grouped by the subsystem or pathway that their identifiers have in BiGG, VMH, KEGG or MetaCyc, so a group may be only a fragment of its pathway.

- O2 + 1 2 dihydroxy 3 keto 5 methylthiopentene -> Formate + 2-keto-4-methylthiobutyrate in the cytosol. 1 2 dihydroxy 3 keto 5 methylthiopentene dioxygenase  2 keto 4 methylthiobutyrate, encoded by WP_018884268.1.
- Acetyl-CoA + L-Homoserine <-> CoA + O Acetyl L homoserine in the cytosol. Homoserine O trans acetylase (EC 2.3.1.31), encoded by WP_018887459.1.
- Hydrogen sulfide + O Acetyl L homoserine -> Acetate + H+ + L-Homocysteine in the cytosol. O acetylhomoserine  thiol  lyase (EC 2.5.1.49), encoded by WP_018887459.1 or WP_018887835.1.
- S-Adenosyl-L-homocysteine + H2O <-> Adenosine + L-Homocysteine in the cytosol. Adenosylhomocysteinase (EC 3.3.1.1), encoded by WP_018886772.1.
- S-Adenosyl-L-methionine + L-Homocysteine -> S-Adenosyl-L-homocysteine + H+ + L-Methionine in the cytosol. Homocysteine S-methyltransferase (EC 2.1.1.10), encoded by WP_018885035.1.
- S-Adenosyl-L-homocysteine + H2O -> Adenine + S-Ribosyl-L-homocysteine in the cytosol. S-adenosylhomocysteine nucleosidase (EC 3.2.2.9), encoded by WP_018887518.1.
- ATP + H2O + L-Methionine -> S-Adenosyl-L-methionine + Phosphate + Diphosphate in the cytosol. Methionine adenosyltransferase (EC 2.5.1.6), encoded by WP_018884178.1.
- H2O + L-Methionine -> 2-Oxobutanoate + Ammonium + Methanethiol in the cytosol. Methionine g lyase (EC 4.4.1.11), encoded by WP_018885034.1.
- L-Homocysteine + S-Methyl-L-methionine -> H+ + 2 L-Methionine in the cytosol. Homocysteine Methyltransferase (EC 2.1.1.10), encoded by WP_018885035.1.
- 5-Methyltetrahydrofolate + L-Homocysteine -> H+ + L-Methionine + 5,6,7,8-Tetrahydrofolate in the cytosol. Methionine synthase (EC 2.1.1.13), encoded by WP_018883566.1 or WP_018884269.1 or WP_018887068.1.
- 5-Methyltetrahydrofolate + L-Homocysteine -> L-Methionine + 5,6,7,8-Tetrahydrofolate in the cytosol. METS (EC 2.1.1.13), encoded by WP_018884269.1 or WP_018887068.1.
- L-Cysteine + O Acetyl L homoserine -> Acetate + L-Cystathionine + H+ in the cytosol. Metb1 (EC 2.5.1.48), encoded by WP_018887835.1.
- L-Cystathionine + H2O -> 2-Oxobutanoate + L-Cysteine + Ammonium in the cytosol. Cystathionine g lyase (EC 4.4.1.1), encoded by WP_018887835.1.
- L-Cysteine + O-Succinyl-L-homoserine -> L-Cystathionine + H+ + Succinate in the cytosol. O-succinylhomoserine lyase (L-cysteine) (EC 2.5.1.48), encoded by WP_018887459.1 or WP_018887835.1.
- L-Cystathionine + H2O -> L-Homocysteine + Ammonium + Pyruvate in the cytosol. Cystathionine b-lyase (EC 4.4.1.8), encoded by WP_018884470.1 or WP_018887226.1 or WP_018887835.1 or WP_018887836.1.
- L-Homoserine + Succinyl-CoA -> CoA + O-Succinyl-L-homoserine in the cytosol. Homoserine O-succinyltransferase (EC 2.3.1.46), encoded by WP_018887834.1.
- Hydrogen sulfide + O-Succinyl-L-homoserine -> L-Homocysteine + Succinate in the cytosol. O succinylhomoserine lyase  H2S (EC 2.5.1.-, 2.5.1.48), encoded by WP_018887835.1.
- Hydrogen sulfide + O-Succinyl-L-homoserine -> H+ + L-Homocysteine + Succinate in the cytosol. O-succinylhomoserine lyase (H2S) (EC 2.5.1.48), encoded by WP_018887459.1 or WP_018887835.1.
- H2O + O-Succinyl-L-homoserine -> 2-Oxobutanoate + H+ + Ammonium + Succinate in the cytosol. O succinylhomoserine lyase  elimination   reversible (EC 4.2.99.9), encoded by WP_018887835.1.

Genes: WP_018886772.1, WP_018887518.1, WP_018887459.1, WP_018887835.1, WP_018884470.1, WP_018887226.1, WP_018887836.1, WP_018884268.1, WP_018885035.1, WP_018887834.1, WP_018884178.1, WP_018885034.1, WP_018883566.1, WP_018884269.1, WP_018887068.1